Folate transport and metabolism - Actomonas lomoniglobus
KEGG pathway slom04981
Organism: Actomonas lomoniglobus (Prokaryotes > Bacteria > Verrucomicrobiota > Actomonas)
Projected from a reference pathway through KEGG orthologs, so not all of it need apply to this organism.
Class: Organismal Systems > Digestive system

[Genes]
- PXH66_11315: serine hydroxymethyltransferase [K00600; EC 2.1.2.1]
- metH (PXH66_00845): methionine synthase [K00548; EC 2.1.1.13]
- PXH66_18675: homocysteine S-methyltransferase family protein [K00548; EC 2.1.1.13]
- PXH66_22055: dihydropteroate synthase [K00548; EC 2.1.1.13]
- PXH66_13920: dihydrofolate reductase family protein
